L-valine biosynthesis in Heliobacterium mobile

Class: Amino-acid biosynthesis. Proteins placed by automatic annotation (unreviewed entries).

Sub-pathway: L-valine from pyruvate
Step 1 of 4: acetolactate synthase (EC 2.2.1.6). Genes: ilvB (GJ688_00660, A0A6I3SB24), ilvN (GJ688_00665, A0A6I3SC48), ilvB (GJ688_04940, A0A6I3SHL9), ilvN (GJ688_04950, A0A6I3SHS4)
  2 pyruvate + H(+) = (2S)-2-acetolactate + CO2 [RHEA:25249]
Step 2 of 4: ketol-acid reductoisomerase (NADP(+)) (EC 1.1.1.86); ketol-acid reductoisomerase [NAD(P)(+)] (EC 1.1.1.383). Genes: ilvC (GJ688_04945, A0A6I3SHL0)
  (2R)-2,3-dihydroxy-3-methylbutanoate + NADP(+) = (2S)-2-acetolactate + NADPH + H(+) [RHEA:22068]
  (2R,3R)-2,3-dihydroxy-3-methylpentanoate + NADP(+) = (S)-2-ethyl-2-hydroxy-3-oxobutanoate + NADPH + H(+) [RHEA:13493]
Step 3 of 4: dihydroxy-acid dehydratase (EC 4.2.1.9). Genes: ilvD (GJ688_04955, A0A6I3SHI2)
  (2R)-2,3-dihydroxy-3-methylbutanoate = 3-methyl-2-oxobutanoate + H2O [RHEA:24809]
  (2R,3R)-2,3-dihydroxy-3-methylpentanoate = (S)-3-methyl-2-oxopentanoate + H2O [RHEA:27694]
Step 4 of 4: branched-chain-amino-acid transaminase (EC 2.6.1.42). Genes: GJ688_17530 (Q8GDP7)
  L-valine + 2-oxoglutarate = 3-methyl-2-oxobutanoate + L-glutamate [RHEA:24813]
  L-isoleucine + 2-oxoglutarate = (S)-3-methyl-2-oxopentanoate + L-glutamate [RHEA:24801]
  L-leucine + 2-oxoglutarate = 4-methyl-2-oxopentanoate + L-glutamate [RHEA:18321]
